EMBL GEMs Aliivibrio wodanis: Nitrogen metabolism
Organism: Aliivibrio wodanis
11 reactions and 11 genes.
The model file names no subsystems; reactions are grouped by the subsystem or pathway that their identifiers have in BiGG, VMH, KEGG or MetaCyc, so a group may be only a fragment of its pathway.

reaction | equation | compartment | EC | gene rule | PMID
42A12BOOXpp: 4-(2-Aminoethyl)-1,2-benzenediol:oxygen oxidoreductase(deaminating)(flavin-containing) | Dopamine + H2O + O2 → 3,4-Dihydroxyphenylacetaldehyde + Hydrogen peroxide + Ammonium | periplasm | 1.4.99.4 | - | -
ALLTN: Allantoinase | Allantoin + H2O → Allantoate + H+ | cytosol | 3.5.2.5 | - | -
GLYCL_2: GLYCL 2 | CO2 + 5,10-Methylenetetrahydrofolate + NADH + Ammonium → Glycine + NAD+ + 5,6,7,8-Tetrahydrofolate | cytosol | 2.1.2.10 | gcvT [WP_045103766_1] | -
N2OR: Nitrous oxide reductase (nadh) | H+ + Nitrous oxide + NADH → H2O + NAD+ + Nitrogen | cytosol | 1.7.99.6 | AWOD_RS18670 [WP_045104573_1] | -
NO3R1bpp: Nitrate reductase (Ubiquinol-8) | Ubiquinol-8 [cytosol] + Nitrate [periplasm] → Ubiquinone-8 [cytosol] + H2O [periplasm] + Nitrite [periplasm] | several | - | AWOD_RS10440 [WP_045102678_1] and AWOD_RS10445 [WP_045102679_1] and AWOD_RS10450 [WP_045102680_1] | -
NTRIR3pp: Nitrite Reductase (Ubiquinole-8, periplasm) | 3 Ubiquinol-8 [cytosol] + 2 H+ [periplasm] + Nitrite [periplasm] → 3 Ubiquinone-8 [cytosol] + 2 H2O [periplasm] + Ammonium [periplasm] | several | - | nrfD [WP_045102324_1] and nrfC [WP_045102325_1] and AWOD_RS08445 [WP_045102326_1] and nrfA [WP_045102327_1] | -
NTRIR4pp: Nitrite Reductase (Menaquinole-8, periplasm) | 3 Menaquinol 8 [cytosol] + 2 H+ [periplasm] + Nitrite [periplasm] → 3 Menaquinone 8 [cytosol] + 2 H2O [periplasm] + Ammonium [periplasm] | several | - | nrfD [WP_045102324_1] and nrfC [WP_045102325_1] and AWOD_RS08445 [WP_045102326_1] and nrfA [WP_045102327_1] | -
NO3R2bpp: Nitrate reductase (Menaquinol-8) (periplasm) | Menaquinol 8 [cytosol] + Nitrate [periplasm] → Menaquinone 8 [cytosol] + H2O [periplasm] + Nitrite [periplasm] | several | 1.7.99.4 | AWOD_RS10440 [WP_045102678_1] and AWOD_RS10445 [WP_045102679_1] and AWOD_RS10450 [WP_045102680_1] | -
NODOx: Nitric oxide dioxygenase | NADH + 2 Nitric oxide + 2 O2 → H+ + NAD+ + 2 Nitrate | cytosol | 1.14.12.17 | AWOD_RS01440 [WP_045101087_1] | -
NODOy: Nitric oxide dioxygenase | NADPH + 2 Nitric oxide + 2 O2 → H+ + NADP+ + 2 Nitrate | cytosol | 1.14.12.17 | AWOD_RS01440 [WP_045101087_1] | -
UGLYCH: Ureidoglycolate hydrolase | 2 H+ + H2O + (-)-Ureidoglycolate → CO2 + Glyoxylate + 2 Ammonium | cytosol | 3.5.3.19 | AWOD_RS12055 [WP_045102960_1] | -

Genes: gcvT, AWOD_RS18670, AWOD_RS10440, AWOD_RS10445, AWOD_RS10450, AWOD_RS01440, nrfD, nrfC, AWOD_RS08445, nrfA, AWOD_RS12055